A KEGG organism pathway
Organism: Devosia salina (Prokaryotes > Bacteria > Alphaproteobacteria > Devosia)
Projected from a reference pathway through KEGG orthologs, so not all of it need apply to this organism.

[Reaction sequence 1]
1) L-Serine <=> O-Acetyl-L-serine. L-Serine + Acetyl-CoA <=> O-Acetyl-L-serine + CoA (R00586, EC 2.3.1.30). Catalysed by serine O-acetyltransferase: cysE (K1X15_10650).
2) O-Acetyl-L-serine + Hydrogen sulfide => L-Cysteine. O-Acetyl-L-serine + Hydrogen sulfide <=> L-Cysteine + Acetate (R00897, EC 2.5.1.47). Catalysed by cysteine synthase: K1X15_04275, K1X15_06810.

[Reaction sequence 2 (genes listed for only part of it)]
1) L-Aspartate => 4-Phospho-L-aspartate. ATP + L-Aspartate <=> ADP + 4-Phospho-L-aspartate (R00480, EC 2.7.2.4). Catalysed by aspartate kinase: K1X15_04300, K1X15_17630.
2) 4-Phospho-L-aspartate => L-Aspartate 4-semialdehyde. L-Aspartate 4-semialdehyde + Orthophosphate + NADP+ <=> 4-Phospho-L-aspartate + NADPH + H+ (R02291, EC 1.2.1.11). Catalysed by aspartate-semialdehyde dehydrogenase: K1X15_19465.
3) L-Aspartate 4-semialdehyde <=> L-Homoserine. L-Homoserine + NAD+ <=> L-Aspartate 4-semialdehyde + NADH + H+ (R01773, EC 1.1.1.3). Catalysed by homoserine dehydrogenase: K1X15_06615. Alternatively: L-Homoserine + NADP+ <=> L-Aspartate 4-semialdehyde + NADPH + H+ (R01775, EC 1.1.1.3). Catalysed by homoserine dehydrogenase: K1X15_06615.
4) L-Homoserine <=> O-Succinyl-L-homoserine. Succinyl-CoA + L-Homoserine <=> CoA + O-Succinyl-L-homoserine (R01777, EC 2.3.1.46). Catalysed by homoserine O-succinyltransferase/O-acetyltransferase: metA (K1X15_11605).
5) O-Succinyl-L-homoserine => L-Cystathionine. Reaction R03260. No gene is listed for this step.
6) From the product of step 3: L-Homoserine => O-Phospho-L-homoserine. Reaction R01771. No gene is listed for this step.
7) O-Phospho-L-homoserine => L-Cystathionine. Reaction R13363. No gene is listed for this step.
8) L-Cystathionine => L-Homocysteine. L-Cystathionine + H2O <=> L-Homocysteine + Ammonia + Pyruvate (R01286, EC 4.4.1.13). Catalysed by cysteine-S-conjugate beta-lyase: metC (K1X15_06770).
9) L-Homocysteine => L-Methionine. 5-Methyltetrahydrofolate + L-Homocysteine <=> Tetrahydrofolate + L-Methionine (R00946, EC 2.1.1.13). Catalysed by 5-methyltetrahydrofolate--homocysteine methyltransferase: metH (K1X15_08280).

[Reaction sequence 3 (genes listed for only part of it)]
1) L-Methionine => S-Adenosyl-L-methionine. Orthophosphate + Diphosphate + S-Adenosyl-L-methionine <=> ATP + L-Methionine + H2O (R00177, EC 2.5.1.6). Catalysed by S-adenosylmethionine synthetase: metK (K1X15_20795).
2) S-Adenosyl-L-methionine => S-Adenosyl-L-homocysteine. S-Adenosyl-L-methionine + DNA cytosine <=> S-Adenosyl-L-homocysteine + 5-Methylcytosine in DNA (R04858, EC 2.1.1.37). Catalysed by DNA (cytosine-5)-methyltransferase 1: K1X15_07610, K1X15_18575.
3) S-Adenosyl-L-homocysteine => L-Homocysteine. S-Adenosyl-L-homocysteine + H2O <=> Adenosine + L-Homocysteine (R00192, EC 3.13.2.1). Catalysed by adenosylhomocysteinase: ahcY (K1X15_00840).
4) L-Serine + L-Homocysteine => L-Cystathionine. Reaction R01290. No gene is listed for this step.

[Further reactions]
  5'-Methylthioadenosine => 5-Methylthio-D-ribose. 5'-Methylthioadenosine + H2O <=> Adenine + 5-Methylthio-D-ribose (R01401, EC 3.2.2.9). Catalysed by adenosylhomocysteine nucleosidase: K1X15_08950.
  5'-Methylthioadenosine => S-Methyl-5-thio-D-ribose 1-phosphate. 5'-Methylthioadenosine + Orthophosphate <=> Adenine + S-Methyl-5-thio-D-ribose 1-phosphate (R01402, EC 2.4.2.28). Catalysed by purine-nucleoside/S-methyl-5'-thioadenosine phosphorylase / adenosine deaminase: pgeF (K1X15_14360).
  S-Adenosyl-L-homocysteine => S-Ribosyl-L-homocysteine. S-Adenosyl-L-homocysteine + H2O <=> S-Ribosyl-L-homocysteine + Adenine (R00194, EC 3.2.2.9). Catalysed by adenosylhomocysteine nucleosidase: K1X15_08950.
  Methanethiol => L-Methionine. O-Acetyl-L-homoserine + Methanethiol <=> L-Methionine + Acetate (R00651, EC 2.5.1.49). Catalysed by O-acetylhomoserine (thiol)-lyase: K1X15_20435.
  L-Homoserine => O-Acetyl-L-homoserine. Acetyl-CoA + L-Homoserine <=> CoA + O-Acetyl-L-homoserine (R01776, EC 2.3.1.31). Catalysed by homoserine O-succinyltransferase/O-acetyltransferase: metA.
  O-Acetyl-L-homoserine => L-Homocysteine. O-Acetyl-L-homoserine + Hydrogen sulfide <=> L-Homocysteine + Acetate (R01287, EC 2.5.1.49). Catalysed by O-acetylhomoserine (thiol)-lyase: K1X15_20435.
  O-Acetyl-L-homoserine => L-Homocysteine. O-Acetyl-L-homoserine + Thiosulfate + Thioredoxin + H+ <=> L-Homocysteine + Sulfite + Thioredoxin disulfide + Acetate (R02026). Catalysed by O-acetylhomoserine (thiol)-lyase: K1X15_20435.
  2-Oxobutanoate <=> (S)-2-Aminobutanoate. (S)-2-Aminobutanoate + 2-Oxoglutarate <=> 2-Oxobutanoate + L-Glutamate (R10991, EC 2.6.1.42). Catalysed by branched-chain amino acid aminotransferase: K1X15_14310.
  (S)-2-Aminobutanoate => gamma-L-Glutamyl-L-2-aminobutyrate. ATP + L-Glutamate + (S)-2-Aminobutanoate <=> ADP + Orthophosphate + gamma-L-Glutamyl-L-2-aminobutyrate (R10993, EC 6.3.2.2). Catalysed by glutamate---cysteine ligase: K1X15_02900.
  gamma-L-Glutamyl-L-2-aminobutyrate => Ophthalmate. ATP + gamma-L-Glutamyl-L-2-aminobutyrate + Glycine <=> ADP + Orthophosphate + Ophthalmate (R10994, EC 6.3.2.3). Catalysed by glutathione synthase: gshB (K1X15_20300).
  O-Succinyl-L-homoserine => L-Homocysteine. O-Succinyl-L-homoserine + Hydrogen sulfide <=> L-Homocysteine + Succinate (R01288, EC 2.5.1.-). Catalysed by O-succinylhomoserine sulfhydrylase: metZ (K1X15_01800).
  L-Cysteine <=> Pyruvate. L-Cysteine + H2O <=> Hydrogen sulfide + Pyruvate + Ammonia (R00782, EC 4.4.1.13). Catalysed by cysteine-S-conjugate beta-lyase: metC.
  3-Sulfino-L-alanine => 3-Sulfinylpyruvate. 3-Sulfino-L-alanine + 2-Oxoglutarate <=> 3-Sulfinylpyruvate + L-Glutamate (R02619, EC 2.6.1.1). Catalysed by aspartate aminotransferase: K1X15_14080; aspartate aminotransferase: K1X15_02495.
  Mercaptopyruvate => Pyruvate. Mercaptopyruvate + Thioredoxin <=> Hydrogen sulfide + Pyruvate + Thioredoxin disulfide (R03105, EC 2.8.1.2). Catalysed by thiosulfate/3-mercaptopyruvate sulfurtransferase: K1X15_10510, sseA (K1X15_14825).
  L-Cysteine <=> Mercaptopyruvate. L-Cysteine + 2-Oxoglutarate <=> Mercaptopyruvate + Glutamate (R00896, EC 2.6.1.1). Catalysed by aspartate aminotransferase: K1X15_14080; aspartate aminotransferase: K1X15_02495.
  L-Cysteate <=> 3-Sulfopyruvate. L-Cysteate + 2-Oxoglutarate <=> 3-Sulfopyruvate + L-Glutamate (R02433, EC 2.6.1.1). Catalysed by aspartate aminotransferase: K1X15_14080; aspartate aminotransferase: K1X15_02495.
  L-Cysteine <=> D-Cysteine (R00903, EC 5.1.1.10). Catalysed by amino-acid racemase: K1X15_19335.
  L-Cystine => Thiocysteine. L-Cystine + H2O <=> Pyruvate + Ammonia + Thiocysteine (R02408, EC 4.4.1.13). Catalysed by cysteine-S-conjugate beta-lyase: metC.
  L-Serine => Dehydroalanine. L-Serine <=> Dehydroalanine + H2O (R00590, EC 4.3.1.17). Catalysed by L-serine dehydratase: K1X15_17470.
  O-Phospho-L-serine <=> 3-Phosphonooxypyruvate. O-Phospho-L-serine + 2-Oxoglutarate <=> 3-Phosphonooxypyruvate + L-Glutamate (R04173, EC 2.6.1.52). Catalysed by phosphoserine aminotransferase: K1X15_16565.
  3-Phosphonooxypyruvate <=> 3-Phospho-D-glycerate. 3-Phospho-D-glycerate + NAD+ <=> 3-Phosphonooxypyruvate + NADH + H+ (R01513, EC 1.1.1.95). Catalysed by D-3-phosphoglycerate dehydrogenase / 2-oxoglutarate reductase: K1X15_13450, serA (K1X15_16570).
  O-Phospho-L-serine => L-Cysteine. O-Phospho-L-serine + Hydrogen sulfide <=> L-Cysteine + Orthophosphate (R07274, EC 2.5.1.47). Catalysed by cysteine synthase: K1X15_04275, K1X15_06810.
  (2R)-3-Sulfolactate <=> 3-Sulfopyruvate. (2R)-3-Sulfolactate + NAD+ <=> 3-Sulfopyruvate + NADH + H+ (R07136, EC 1.1.1.37). Catalysed by malate dehydrogenase: mdh (K1X15_15130).

Name of this pathway: Cysteine and methionine metabolism - Devosia salina
KEGG pathway dsal00270
Class: Metabolism > Amino acid metabolism

[Modules complete in this genome]
  Cysteine biosynthesis, serine => cysteine (M00021)
